Fatty acid biosynthesis - Stenotrophomonas aracearum
KEGG pathway sarc00061
Organism: Stenotrophomonas aracearum (Prokaryotes > Bacteria > other Gammaproteobacteria > Stenotrophomonas)
Genes are placed on KEGG's reference pathway by orthology. The organism may not use every step.
Only part of this genome's gene assignments is listed here.
Class: Metabolism > Lipid metabolism

Fatty acid biosynthesis, elongation (module M00083, complete in this genome):
1. Acetyl-[acyl-carrier protein] + Malonyl-[acyl-carrier protein] => Acetoacetyl-[acp]. Reaction R04355.
2. Acetoacetyl-[acp] <=> (3R)-3-Hydroxybutanoyl-[acyl-carrier protein]. (3R)-3-Hydroxybutanoyl-[acyl-carrier protein] + NADP+ <=> Acetoacetyl-[acp] + NADPH + H+ (R04533, EC 1.1.1.100). Catalysed by 3-oxoacyl-[acyl-carrier protein] reductase: fabG (PDM28_04845), PDM28_18110.
3. (3R)-3-Hydroxybutanoyl-[acyl-carrier protein] <=> But-2-enoyl-[acyl-carrier protein]. (3R)-3-Hydroxybutanoyl-[acyl-carrier protein] <=> But-2-enoyl-[acyl-carrier protein] + H2O (R04428, EC 4.2.1.59). Catalysed by 3-hydroxyacyl-[acyl-carrier protein] dehydratase / trans-2-decenoyl-[acyl-carrier protein] isomerase: fabA (PDM28_02685); 3-hydroxyacyl-[acyl-carrier-protein] dehydratase: fabZ (PDM28_06370).
4. But-2-enoyl-[acyl-carrier protein] <=> Butyryl-[acp]. Reaction R04429 or R04430.
5. Butyryl-[acp] + Malonyl-[acyl-carrier protein] => 3-Oxohexanoyl-[acp]. Reaction R04952.
6. 3-Oxohexanoyl-[acp] <=> (3R)-3-Hydroxyhexanoyl-[acyl-carrier protein]. (3R)-3-Hydroxyhexanoyl-[acyl-carrier protein] + NADP+ <=> 3-Oxohexanoyl-[acp] + NADPH + H+ (R04953, EC 1.1.1.100). Catalysed by 3-oxoacyl-[acyl-carrier protein] reductase: fabG, PDM28_18110.
7. (3R)-3-Hydroxyhexanoyl-[acyl-carrier protein] <=> trans-Hex-2-enoyl-[acp]. (3R)-3-Hydroxyhexanoyl-[acyl-carrier protein] <=> trans-Hex-2-enoyl-[acp] + H2O (R04954, EC 4.2.1.59). Catalysed by 3-hydroxyacyl-[acyl-carrier protein] dehydratase / trans-2-decenoyl-[acyl-carrier protein] isomerase: fabA; 3-hydroxyacyl-[acyl-carrier-protein] dehydratase: fabZ.
8. trans-Hex-2-enoyl-[acp] <=> Hexanoyl-[acp]. Reaction R04955 or R04956.
9. Hexanoyl-[acp] + Malonyl-[acyl-carrier protein] => 3-Oxooctanoyl-[acp]. Reaction R04957.
10. 3-Oxooctanoyl-[acp] <=> (3R)-3-Hydroxyoctanoyl-[acyl-carrier protein]. (3R)-3-Hydroxyoctanoyl-[acyl-carrier protein] + NADP+ <=> 3-Oxooctanoyl-[acp] + NADPH + H+ (R04536, EC 1.1.1.100). Catalysed by 3-oxoacyl-[acyl-carrier protein] reductase: fabG, PDM28_18110.
11. (3R)-3-Hydroxyoctanoyl-[acyl-carrier protein] <=> trans-Oct-2-enoyl-[acp]. (3R)-3-Hydroxyoctanoyl-[acyl-carrier protein] <=> trans-Oct-2-enoyl-[acp] + H2O (R04537, EC 4.2.1.59). Catalysed by 3-hydroxyacyl-[acyl-carrier protein] dehydratase / trans-2-decenoyl-[acyl-carrier protein] isomerase: fabA; 3-hydroxyacyl-[acyl-carrier-protein] dehydratase: fabZ.
12. trans-Oct-2-enoyl-[acp] <=> Octanoyl-[acp]. Reaction R04958 or R04959.
13. Octanoyl-[acp] + Malonyl-[acyl-carrier protein] => 3-Oxodecanoyl-[acp]. Reaction R04960.
14. 3-Oxodecanoyl-[acp] <=> (3R)-3-Hydroxydecanoyl-[acyl-carrier protein]. (3R)-3-Hydroxydecanoyl-[acyl-carrier protein] + NADP+ <=> 3-Oxodecanoyl-[acp] + NADPH (R04534, EC 1.1.1.100). Catalysed by 3-oxoacyl-[acyl-carrier protein] reductase: fabG, PDM28_18110.
15. (3R)-3-Hydroxydecanoyl-[acyl-carrier protein] <=> trans-Dec-2-enoyl-[acp]. (3R)-3-Hydroxydecanoyl-[acyl-carrier protein] <=> trans-Dec-2-enoyl-[acp] + H2O (R04535, EC 4.2.1.59). Catalysed by 3-hydroxyacyl-[acyl-carrier protein] dehydratase / trans-2-decenoyl-[acyl-carrier protein] isomerase: fabA; 3-hydroxyacyl-[acyl-carrier-protein] dehydratase: fabZ.
16. trans-Dec-2-enoyl-[acp] <=> Decanoyl-[acp]. Reaction R04961 or R04962.
17. Decanoyl-[acp] + Malonyl-[acyl-carrier protein] => 3-Oxododecanoyl-[acp]. Reaction R04963.
18. 3-Oxododecanoyl-[acp] <=> (3R)-3-Hydroxydodecanoyl-[acyl-carrier protein]. (3R)-3-Hydroxydodecanoyl-[acyl-carrier protein] + NADP+ <=> 3-Oxododecanoyl-[acp] + NADPH + H+ (R04964, EC 1.1.1.100). Catalysed by 3-oxoacyl-[acyl-carrier protein] reductase: fabG, PDM28_18110.
19. (3R)-3-Hydroxydodecanoyl-[acyl-carrier protein] <=> trans-Dodec-2-enoyl-[acp]. (3R)-3-Hydroxydodecanoyl-[acyl-carrier protein] <=> trans-Dodec-2-enoyl-[acp] + H2O (R04965, EC 4.2.1.59). Catalysed by 3-hydroxyacyl-[acyl-carrier protein] dehydratase / trans-2-decenoyl-[acyl-carrier protein] isomerase: fabA; 3-hydroxyacyl-[acyl-carrier-protein] dehydratase: fabZ.
20. trans-Dodec-2-enoyl-[acp] <=> Dodecanoyl-[acyl-carrier protein]. Reaction R04724 or R04725.
21. Dodecanoyl-[acyl-carrier protein] + Malonyl-[acyl-carrier protein] => 3-Oxotetradecanoyl-[acp]. Reaction R04726.
22. 3-Oxotetradecanoyl-[acp] <=> (3R)-3-Hydroxytetradecanoyl-[acyl-carrier protein]. (3R)-3-Hydroxytetradecanoyl-[acyl-carrier protein] + NADP+ <=> 3-Oxotetradecanoyl-[acp] + NADPH + H+ (R04566, EC 1.1.1.100). Catalysed by 3-oxoacyl-[acyl-carrier protein] reductase: fabG, PDM28_18110.
23. (3R)-3-Hydroxytetradecanoyl-[acyl-carrier protein] <=> trans-Tetradec-2-enoyl-[acp]. (3R)-3-Hydroxytetradecanoyl-[acyl-carrier protein] <=> trans-Tetradec-2-enoyl-[acp] + H2O (R04568, EC 4.2.1.59). Catalysed by 3-hydroxyacyl-[acyl-carrier protein] dehydratase / trans-2-decenoyl-[acyl-carrier protein] isomerase: fabA; 3-hydroxyacyl-[acyl-carrier-protein] dehydratase: fabZ.
24. trans-Tetradec-2-enoyl-[acp] <=> Tetradecanoyl-[acp]. Reaction R04966 or R04967.
25. Tetradecanoyl-[acp] + Malonyl-[acyl-carrier protein] => 3-Oxohexadecanoyl-[acp]. Reaction R04968.
26. 3-Oxohexadecanoyl-[acp] <=> (3R)-3-Hydroxypalmitoyl-[acyl-carrier protein]. (3R)-3-Hydroxypalmitoyl-[acyl-carrier protein] + NADP+ <=> 3-Oxohexadecanoyl-[acp] + NADPH + H+ (R04543, EC 1.1.1.100). Catalysed by 3-oxoacyl-[acyl-carrier protein] reductase: fabG, PDM28_18110.
27. (3R)-3-Hydroxypalmitoyl-[acyl-carrier protein] <=> trans-Hexadec-2-enoyl-[acp]. (3R)-3-Hydroxypalmitoyl-[acyl-carrier protein] <=> trans-Hexadec-2-enoyl-[acp] + H2O (R04544, EC 4.2.1.59). Catalysed by 3-hydroxyacyl-[acyl-carrier protein] dehydratase / trans-2-decenoyl-[acyl-carrier protein] isomerase: fabA; 3-hydroxyacyl-[acyl-carrier-protein] dehydratase: fabZ.
28. trans-Hexadec-2-enoyl-[acp] <=> Hexadecanoyl-[acp]. Reaction R04969 or R04970.

Further reactions:
  Acetyl-CoA <=> Malonyl-CoA. ATP + Acetyl-CoA + HCO3- <=> ADP + Orthophosphate + Malonyl-CoA (R00742, EC 6.4.1.2). Catalysed by acetyl-CoA carboxylase, biotin carboxylase subunit: accC (PDM28_17170); acetyl-CoA carboxylase carboxyl transferase subunit beta: accD (PDM28_13210); acetyl-CoA carboxylase biotin carboxyl carrier protein: accB (PDM28_17165).
  Malonyl-CoA => Malonyl-[acyl-carrier protein]. Malonyl-CoA + Acyl-carrier protein <=> CoA + Malonyl-[acyl-carrier protein] (R01626, EC 2.3.1.39). Catalysed by [acyl-carrier-protein] S-malonyltransferase: fabD (PDM28_04840).
  3-Oxoacyl-[acyl-carrier protein] <=> (3R)-3-Hydroxyacyl-[acyl-carrier protein]. (3R)-3-Hydroxyacyl-[acyl-carrier protein] + NADP+ <=> 3-Oxoacyl-[acyl-carrier protein] + NADPH + H+ (R02767, EC 1.1.1.100). Catalysed by 3-oxoacyl-[acyl-carrier protein] reductase: fabG, PDM28_18110.
  (3R)-3-Hydroxyacyl-[acyl-carrier protein] <=> trans-2,3-Dehydroacyl-[acyl-carrier protein]. (3R)-3-Hydroxyacyl-[acyl-carrier protein] <=> trans-2,3-Dehydroacyl-[acyl-carrier protein] + H2O (R10208, EC 4.2.1.59). Catalysed by 3-hydroxyacyl-[acyl-carrier protein] dehydratase / trans-2-decenoyl-[acyl-carrier protein] isomerase: fabA; 3-hydroxyacyl-[acyl-carrier-protein] dehydratase: fabZ.
  3-Oxostearoyl-[acp] <=> (3R)-3-Hydroxyoctadecanoyl-[acyl-carrier protein]. 3-Oxostearoyl-[acp] + NADPH + H+ <=> (3R)-3-Hydroxyoctadecanoyl-[acyl-carrier protein] + NADP+ (R07763, EC 1.1.1.100). Catalysed by 3-oxoacyl-[acyl-carrier protein] reductase: fabG, PDM28_18110.
  (3R)-3-Hydroxyoctadecanoyl-[acyl-carrier protein] <=> (2E)-Octadecenoyl-[acp]. (3R)-3-Hydroxyoctadecanoyl-[acyl-carrier protein] <=> (2E)-Octadecenoyl-[acp] + H2O (R07764, EC 2.3.1.-, 4.2.1.-). Catalysed by 3-hydroxyacyl-[acyl-carrier-protein] dehydratase: fabZ.
  trans-Dec-2-enoyl-[acp] <=> cis-Dec-3-enoyl-[acp] (R07639, EC 5.3.3.14). Catalysed by 3-hydroxyacyl-[acyl-carrier protein] dehydratase / trans-2-decenoyl-[acyl-carrier protein] isomerase: fabA.

Modules complete in this genome:
  Fatty acid biosynthesis, elongation (M00083)
